D-alanine biosynthesis in Haloflavibacter putidus

Class: Amino-acid biosynthesis. Proteins placed by automatic annotation (unreviewed entries).

Sub-pathway: D-alanine from L-alanine
Step 1 of 1: alanine racemase (EC 5.1.1.1). Genes: alr (FKR84_09335, A0A507ZS47), alr (FKR84_01395, A0A507ZW06)
  L-alanine = D-alanine [RHEA:20249]
